Pathway: Cytoskeleton in muscle cells - Poecilia latipinna (sailfin molly)
KEGG pathway plai04820
Organism: Poecilia latipinna (sailfin molly) (Eukaryotes > Animals > Fishes > other Teleostei)
Genes are placed on KEGG's reference pathway by orthology. The organism may not use every step.
Class: Cellular Processes > Cell motility

[Genes]
* ampd1 (106941207): AMP deaminase 1 isoform X1 [K01490; EC 3.5.4.6]
* ampd2b (106946553): AMP deaminase 2-like isoform X1 [K01490; EC 3.5.4.6]
* ampd3a (106946800): AMP deaminase 3 [K01490; EC 3.5.4.6]
* ampd2a (106950172): AMP deaminase 2-like isoform X1 [K01490; EC 3.5.4.6]
* 106952454: AMP deaminase 3-like isoform X1 [K01490; EC 3.5.4.6]
* atp1a3b (106949645): sodium/potassium-transporting ATPase subunit alpha-3 isoform X1 [K01539; EC 7.2.2.13]
* atp1a3a (106955593): sodium/potassium-transporting ATPase subunit alpha-3-like [K01539; EC 7.2.2.13]
* 106959198: sodium/potassium-transporting ATPase subunit alpha-1 [K01539; EC 7.2.2.13]
* 106959199: sodium/potassium-transporting ATPase subunit alpha-1 [K01539; EC 7.2.2.13]
* 106960171: sodium/potassium-transporting ATPase subunit alpha-2-like isoform X1 [K01539; EC 7.2.2.13]
* 106962313: sodium/potassium-transporting ATPase subunit alpha-2-like [K01539; EC 7.2.2.13]
* 106959891: sodium/potassium-transporting ATPase subunit beta-3-like [K01540]
* eno1b (106940710): alpha-enolase-like [K01689; EC 4.2.1.11]
* eno2 (106951126): gamma-enolase [K01689; EC 4.2.1.11]
* 106952235: gamma-enolase [K01689; EC 4.2.1.11]
* eno1a (106953236): enolase isoform X1 [K01689; EC 4.2.1.11]
* eno3 (106958329): beta-enolase [K01689; EC 4.2.1.11]
* 106934539: formin 2 [K02184]
* daam1b (106949068): disheveled-associated activator of morphogenesis 1-like isoform X1 [K04512]
* daam1 (106951690): disheveled-associated activator of morphogenesis 1 [K04512]
* daam2 (106953961): disheveled-associated activator of morphogenesis 2 isoform X1 [K04512]
* thbs3a (106935583): thrombospondin-3a-like isoform X1 [K04659]
* comp (106939268): cartilage oligomeric matrix protein-like isoform X1 [K04659]
* 106942576: thrombospondin-4-B [K04659]
* 106945017: thrombospondin-2-like isoform X1 [K04659]
* thbs2a (106951875): thrombospondin-2 isoform X1 [K04659]
* 106954519: thrombospondin-4-B-like [K04659]
* thbs4a (106958346): thrombospondin-4-B-like isoform X1 [K04659]
* dcn (106961845): decorin [K04660]
* lama1 (106962302): laminin, alpha 1/2 [K05637]
* lama2 (106962596): laminin, alpha 1/2 [K05637]
* 106942557: actin, cytoplasmic-like [K05692]
* 106945923: actin, cytoplasmic 1-like [K05692]
* actb1 (106948335): actin, cytoplasmic 2 [K05692]
* actb2 (106956540): actin, cytoplasmic 1 [K05692]
* vcl (106944815): vinculin [K05700]
* 106959441: vinculin [K05700]
* 106964447: vinculin-like [K05700]
* fn1a (106948504): fibronectin-like [K05717]
* itgb1 (106940051): integrin beta-1 isoform X1 [K05719]
* myl1 (106948989): myosin light chain 1 [K05738]
* diaph1 (106950276): protein diaphanous homolog 1 isoform X1 [K05740]
* 106961172: protein diaphanous homolog 2-like [K05741]
* 106956203: protein diaphanous homolog 3-like isoform X1 [K05745]
* sptan1 (106956184): spectrin alpha, non-erythrocytic (fodrin) [K06114]
* sptbn1 (106936752): spectrin beta chain, non-erythrocytic 1-like isoform X1 [K06115]
* sptbn4b (106947925): spectrin beta chain, non-erythrocytic 4 isoform X1 [K06115]
* 106941728: collagen alpha-1(I) chain-like isoform X1 [K06236]
* col4a5 (106934561): collagen alpha-5(IV) chain-like [K06237]
* col4a2 (106934720): collagen alpha-2(IV) chain [K06237]
* 106935717: collagen alpha-1(I) chain-like [K06237]
* 106935718: collagen alpha-5(IV) chain-like [K06237]
* 106936656: collagen alpha-4(IV) chain-like [K06237]
* 106938109: collagen alpha-5(IV) chain-like isoform X1 [K06237]
* col4a6 (106938449): collagen alpha-6(IV) chain isoform X1 [K06237]
* col4a1 (106955664): collagen alpha-1(IV) chain [K06237]
* col4a3 (106958822): collagen alpha-1(I) chain-like [K06237]
* col6a3 (106938511): collagen alpha-3(VI) chain isoform X1 [K06238]
* 106948037: collagen alpha-2(VI) chain-like isoform X1 [K06238]
* col6a4a (106962350): collagen alpha-6(VI) chain-like [K06238]
* col6a1 (106964913): collagen alpha-1(VI) chain [K06238]
* col6a2 (106964915): collagen alpha-2(VI) chain isoform X1 [K06238]
* hspg2 (106950833): basement membrane-specific heparan sulfate proteoglycan core protein isoform X1 [K06255]
* 106940722: talin-1-like [K06271]
* tln2a (106945598): talin-2 isoform X1 [K06271]
* tln2b (106946137): talin-2 isoform X1 [K06271]
* zyx (106955751): zyxin [K06273]
* itga2b (106951149): integrin alpha-8-like [K06476]
* itga1 (106954518): integrin alpha-1 [K06480]
* itga2.2 (106962844): integrin alpha-2 [K06481]
* 106951145: integrin alpha-3-like isoform X1 [K06482]
* itga3b (106958683): integrin alpha-3-like isoform X1 [K06482]
* itga4 (106964234): integrin alpha-4 isoform X1 [K06483]
* itga5 (106955062): integrin alpha-5-like [K06484]
* 106955164: integrin alpha-5-like [K06484]
* 106946956: integrin alpha-6-like isoform X1 [K06485]
* 106946957: integrin alpha-6-like [K06485]
* itga6a (106963645): integrin alpha-6-like isoform X1 [K06485]
* itgav (106959330): integrin alpha-V [K06487]
* itgb3b (106948316): integrin beta-3 [K06493]
* 106950752: integrin beta-3-like [K06493]
* itgb4 (106952098): integrin beta-4 isoform X1 [K06525]
* itga7 (106947069): integrin alpha-7-like isoform X1 [K06583]
* itga8 (106939871): integrin alpha-8 [K06584]
* itga9 (106953663): integrin alpha-9 [K06585]
* itga10 (106964220): integrin alpha-10 [K06586]
* 106941996: integrin alpha-11-like [K06587]
* itga11a (106952186): integrin alpha-11 isoform X1 [K06587]
* itgb5 (106947583): integrin beta-5 [K06588]
* itgb6 (106952827): integrin beta-6 [K06589]
* itgb8 (106936840): integrin beta-8 [K06591]
* 106935171: fibrillin 1 [K06825]
* nid1a (106957740): nidogen (entactin) [K06826]
* nid2a (106960618): nidogen (entactin) [K06826]
* dsc2l (106958828): desmocollin-2-like [K07601]
* vim (106935724): vimentin [K07606]
* vimr1 (106947079): vimentin [K07606]
* 106961413: desmin-like [K07610]
* lmnb2 (106938670): lamin B [K07611]
* bgnb (106959660): biglycan [K08118]
* capn3a (106952040): calpain-3-like isoform X1 [K08573; EC 3.4.22.54]
* capn3b (106953715): calpain-3-like isoform X1 [K08573; EC 3.4.22.54]
* 106940668: tropomyosin alpha-3 chain [K09290]
* csrp3 (106937536): cysteine and glycine-rich protein 3 [K09377]
* csrp1 (106946649): cysteine and glycine-rich protein 1 [K09377]
* csrp2 (106952927): cysteine and glycine-rich protein 2 [K09377]
* csrp1b (106954215): cysteine and glycine-rich protein 1-like [K09377]
* jupa (106963833): junction plakoglobin-like isoform X1 [K10056]
* myl2a (106956971): myosin regulatory light chain 2, ventricular/cardiac muscle isoform-like [K10351]
* 106957696: myosin regulatory light chain 2, ventricular/cardiac muscle isoform [K10351]
* myh11a (106943053): myosin-11 isoform X1 [K10352]
* myh10 (106950581): myosin-10 isoform X1 [K10352]
* myh9a (106950600): myosin-9-like isoform X1 [K10352]
* 106957010: myosin-9-like [K10352]
* 106957588: myosin-11-like isoform X1 [K10352]
* 106963373: myosin-10-like [K10352]
* capza2 (106953499): F-actin-capping protein subunit alpha-2 [K10364]
* 106959476: F-actin-capping protein subunit alpha-1-like [K10364]
* capzb (106954838): F-actin-capping protein subunit beta isoform X1 [K10365]
* tmod2 (106936626): tropomodulin [K10370]
* tmod4 (106949126): tropomodulin [K10370]
* tmod1 (106959217): tropomodulin [K10370]
* 106945296: troponin I, slow skeletal muscle-like [K10371]
* 106937345: troponin T, slow skeletal muscle-like [K10372]
* 106948801: troponin T, slow skeletal muscle-like isoform X1 [K10372]
* 106945596: tropomyosin alpha-1 chain isoform X1 [K10373]
* tpm1 (106946143): tropomyosin alpha-1 chain-like isoform X1 [K10373]
* tpm4b (106936184): tropomyosin alpha-1 chain-like isoform X1 [K10375]
* 106939899: tropomyosin alpha-1 chain isoform X1 [K10375]
* dspa (106958826): desmoplakin isoform X1 [K10381]
* plecb (106961743): plectin [K10388]
* trim55b (106935224): tripartite motif-containing protein 55 isoform X1 [K10654]
* 106937389: tripartite motif-containing protein 54-like [K10654]
* trim63b (106962518): E3 ubiquitin-protein ligase TRIM63-like [K10655; EC 2.3.2.27]
* 106935384: troponin I, fast skeletal muscle-like isoform X1 [K12043]
* 106961297: troponin I, fast skeletal muscle-like [K12043]
* 106949430: actin, alpha cardiac [K12314]
* acta1b (106959002): actin, alpha skeletal muscle [K12314]
* actc1a (106959035): actin, alpha cardiac [K12314]
* actc1 (106961437): actin, alpha cardiac muscle 1 [K12314]
* mybpc1 (106937963): myosin-binding protein C, slow-type [K12557]
* 106954954: myosin-binding protein C, fast-type [K12558]
* mybpc2a (106965254): myosin-binding protein C, fast-type [K12558]
* sgcd (106957522): delta-sarcoglycan [K12563]
* sgcg (106945127): gamma-sarcoglycan [K12564]
* sgca (106946741): alpha-sarcoglycan [K12565]
* sgcb (106938134): beta-sarcoglycan [K12566]
* ttn.2 (106954028): titin isoform X1 [K12567; EC 2.7.11.1]
* 106959964: titin-like [K12567; EC 2.7.11.1]
* 106945290: myosin-binding protein C, cardiac-type [K12568]
* mybpc3 (106946992): myosin-binding protein C, cardiac-type [K12568]
* 106946900: lamin-A-like isoform X1 [K12641]
* 106953804: plakophilin 2 [K12642]
* myl13 (106948797): myosin light chain 3 [K12749]
* 106955785: myosin light chain 4 [K12750]
* myl7 (106962843): myosin regulatory light chain 2, atrial isoform [K12754]
* myl9b (106954746): myosin regulatory light polypeptide 9 [K12755]
* mylpfb (106956125): myosin regulatory light chain 2, skeletal muscle isoform-like [K12758]
* mylpfa (106961090): myosin regulatory light chain 2, skeletal muscle isoform [K12758]
* elna (106957251): elastin [K14211]
* fhl1a (106945750): four and a half LIM domains protein 1 [K14365]
* 106962300: four and a half LIM domains protein 1 [K14365]
* sdc3 (106963090): syndecan 3 [K16337]
* 106953724: syndecan-3-like isoform X1 [K16338]
* 106960034: thrombospondin 1 [K16857]
* thbs1b (106960788): thrombospondin-1 [K16857]
* 106948084: fibulin-2-like [K17307]
* fbln1 (106953606): fibulin-1 isoform X1 [K17307]
* 106960947: fibulin-1-like isoform X1 [K17307]
* 106963946: fibulin-2-like [K17307]
* obscnb (106937996): obscurin isoform X1 [K17531; EC 2.7.11.1]
* syne1a (106946714): nesprin-1-like isoform X1 [K19326]
* col11a1a (106962486): collagen alpha-1(XI) chain isoform X1 [K19721]
* myot (106957959): myotilin [K19875]
* tcap (106950754): telethonin [K19879]
* 106964251: telethonin [K19879]
* actn2b (106934973): alpha-actinin-2 [K21073]
* actn3 (106959998): alpha-actinin-3 [K21073]
* ankrd1a (106936180): ankyrin repeat domain-containing protein 1 [K21433]
* syne3 (106951683): nesprin-3 [K21761]
* mypn (106951795): myopalladin [K22028]
* lmod3 (106934679): leiomodin [K22030]
* lmod2b (106953790): leiomodin [K22030]
* lmod1b (106965153): leiomodin [K22030]
* sspn (106950916): sarcospan [K22194]
* fbn3 (106954364): fibrillin 2/3 [K23342]
* pdlim1 (106936325): PDZ and LIM domain protein 1/2/3/4 [K23353]
* 106940396: PDZ and LIM domain protein 1/2/3/4 [K23353]
* pdlim2 (106950391): PDZ and LIM domain protein 1/2/3/4 [K23353]
* pdlim3 (106953318): PDZ and LIM domain protein 1/2/3/4 [K23353]
* pdlim4 (106959883): PDZ and LIM domain protein 1/2/3/4 [K23353]
* sptbn2 (106946332): spectrin beta, non-erythrocytic 2 [K23932]
* fmnl2b (106957817): formin-like protein 2 [K23957]
* inf2 (106953640): inverted formin-2 [K23958]
* 106961527: inverted formin-2 [K23958]
* snta1 (106947958): alpha-syntrophin [K24063]
* sntb2 (106939981): beta-syntrophin [K24064]
* sntb1 (106960452): beta-syntrophin [K24064]
* synpo2a (106960791): synaptopodin-2 [K24066]
* 106964019: myosin heavy chain, fast skeletal muscle-like [K24220]
* fhl3a (106948726): four and a half LIM domains protein 3 [K24414]
* nrap (106948313): nebulin-related-anchoring protein [K24421]
* myom1b (106945099): M-protein, striated muscle-like isoform X1 [K24495]
* myom1a (106964955): myomesin-1-like isoform X1 [K24495]
* nebl (106934483): nebulette [K25865]
* dtna (106951470): dystrobrevin alpha [K26998]
* sgce (106952335): epsilon-sarcoglycan [K27061]
* sgcz (106949755): zeta-sarcoglycan [K27062]
* xirp1 (106934662): xin actin-binding repeat-containing protein [K27381]
* xirp2b (106956318): xin actin-binding repeat-containing protein [K27381]
* xirp2a (106964216): xin actin-binding repeat-containing protein [K27381]
* ckmb (106948022): creatine kinase M-type-like [K27382; EC 2.7.3.2]
* ckma (106948201): creatine kinase M-type [K27382; EC 2.7.3.2]
* 106940355: filamin-C-like [K27393]
* tmem43 (106960328): transmembrane protein 43 [K27488]
